Pathway: Glycolysis / Gluconeogenesis - Bartonella krasnovii OE 1-1
KEGG pathway barn00010
Organism: Bartonella krasnovii OE 1-1 (Prokaryotes > Bacteria > Alphaproteobacteria > Bartonella)
Projected from a reference pathway through KEGG orthologs, so not all of it need apply to this organism.
Class: Metabolism > Carbohydrate metabolism

[Glycolysis, core module involving three-carbon compounds (module M00002, complete in this genome)]
Step 1: Glycerone phosphate <=> D-Glyceraldehyde 3-phosphate. D-Glyceraldehyde 3-phosphate <=> Glycerone phosphate (R01015, EC 5.3.1.1). Catalysed by triosephosphate isomerase (TIM): D1092_02290.
Step 2: D-Glyceraldehyde 3-phosphate <=> 3-Phospho-D-glyceroyl phosphate. D-Glyceraldehyde 3-phosphate + Orthophosphate + NAD+ <=> 3-Phospho-D-glyceroyl phosphate + NADH + H+ (R01061, EC 1.2.1.12). Catalysed by glyceraldehyde 3-phosphate dehydrogenase (phosphorylating): gap (D1092_07755).
Step 3: 3-Phospho-D-glyceroyl phosphate <=> 3-Phospho-D-glycerate. ATP + 3-Phospho-D-glycerate <=> ADP + 3-Phospho-D-glyceroyl phosphate (R01512, EC 2.7.2.3). Catalysed by phosphoglycerate kinase: D1092_07750.
Step 4: 3-Phospho-D-glycerate <=> 2-Phospho-D-glycerate. 2-Phospho-D-glycerate <=> 3-Phospho-D-glycerate (R01518, EC 5.4.2.11). Catalysed by 2,3-bisphosphoglycerate-dependent phosphoglycerate mutase: D1092_06575.
Step 5: 2-Phospho-D-glycerate <=> Phosphoenolpyruvate. 2-Phospho-D-glycerate <=> Phosphoenolpyruvate + H2O (R00658, EC 4.2.1.11). Catalysed by enolase 1/2/3: D1092_02310.
Step 6: Phosphoenolpyruvate => Pyruvate. ATP + Pyruvate <=> ADP + Phosphoenolpyruvate (R00200, EC 2.7.1.40). Catalysed by pyruvate kinase: pyk (D1092_07775).

[Pyruvate oxidation, pyruvate => acetyl-CoA (module M00307, complete in this genome)]
Step 1: Pyruvate + Thiamin diphosphate => 2-(alpha-Hydroxyethyl)thiamine diphosphate. Pyruvate + Thiamin diphosphate <=> 2-(alpha-Hydroxyethyl)thiamine diphosphate + CO2 (R00014, EC 1.2.4.1). Catalysed by pyruvate dehydrogenase E1 component subunit alpha: pdhA (D1092_02335); pyruvate dehydrogenase E1 component subunit beta: D1092_02340.
Step 2: 2-(alpha-Hydroxyethyl)thiamine diphosphate + Enzyme N6-(lipoyl)lysine <=> [Dihydrolipoyllysine-residue acetyltransferase] S-acetyldihydrolipoyllysine + Thiamin diphosphate (R03270, EC 1.2.4.1). Catalysed by pyruvate dehydrogenase E1 component subunit alpha: pdhA; pyruvate dehydrogenase E1 component subunit beta: D1092_02340.
Step 3: [Dihydrolipoyllysine-residue acetyltransferase] S-acetyldihydrolipoyllysine <=> Acetyl-CoA + Enzyme N6-(dihydrolipoyl)lysine. Acetyl-CoA + Enzyme N6-(dihydrolipoyl)lysine <=> CoA + [Dihydrolipoyllysine-residue acetyltransferase] S-acetyldihydrolipoyllysine (R02569, EC 2.3.1.12). Catalysed by pyruvate dehydrogenase E2 component (dihydrolipoyllysine-residue acetyltransferase): D1092_02345.
  Alternative to steps 1-3: Pyruvate => Acetyl-CoA. Pyruvate + CoA + NAD+ <=> Acetyl-CoA + CO2 + NADH + H+ (R00209, EC 1.2.1.104). Catalysed by pyruvate dehydrogenase E1 component subunit alpha: pdhA; pyruvate dehydrogenase E1 component subunit beta: D1092_02340; dihydrolipoyl dehydrogenase: D1092_08595, lpdA (D1092_02350); pyruvate dehydrogenase E2 component (dihydrolipoyllysine-residue acetyltransferase): D1092_02345.
Step 4: Enzyme N6-(dihydrolipoyl)lysine <=> Enzyme N6-(lipoyl)lysine. Enzyme N6-(dihydrolipoyl)lysine + NAD+ <=> Enzyme N6-(lipoyl)lysine + NADH + H+ (R07618, EC 1.8.1.4). Catalysed by dihydrolipoyl dehydrogenase: D1092_08595, lpdA.

[Glycolysis (Embden-Meyerhof pathway), glucose => pyruvate (module M00001, partly present)]
Step 1: alpha-D-Glucose => alpha-D-Glucose 6-phosphate. Reaction R01786 or R02189 or R09085. No gene is listed for this step.
Step 2: alpha-D-Glucose 6-phosphate <=> D-Fructose 6-phosphate (R13199, EC 5.3.1.9). Catalysed by glucose-6-phosphate isomerase: D1092_00100.
Step 3: D-Fructose 6-phosphate => D-Fructose 1,6-bisphosphate. Reaction R00756 or R05805. No gene is listed for this step.
Step 4: D-Fructose 1,6-bisphosphate <=> Glycerone phosphate + D-Glyceraldehyde 3-phosphate (R01068, EC 4.1.2.13). Catalysed by fructose-bisphosphate aldolase, class I: D1092_07745.
Step 5: Glycerone phosphate <=> D-Glyceraldehyde 3-phosphate. Reaction R01015 (D1092_02290), as in step 1 of module M00002.
Step 6: D-Glyceraldehyde 3-phosphate <=> 3-Phospho-D-glyceroyl phosphate. Reaction R01061 (gap), as in step 2 of module M00002.
Step 7: 3-Phospho-D-glyceroyl phosphate <=> 3-Phospho-D-glycerate. Reaction R01512 (D1092_07750), as in step 3 of module M00002.
Step 8: 3-Phospho-D-glycerate <=> 2-Phospho-D-glycerate. Reaction R01518 (D1092_06575), as in step 4 of module M00002.
Step 9: 2-Phospho-D-glycerate <=> Phosphoenolpyruvate. Reaction R00658 (D1092_02310), as in step 5 of module M00002.
Step 10: Phosphoenolpyruvate => Pyruvate. Reaction R00200 (pyk), as in step 6 of module M00002.

[Further reactions]
  D-Fructose 1,6-bisphosphate => D-Fructose 6-phosphate. D-Fructose 1,6-bisphosphate + H2O <=> D-Fructose 6-phosphate + Orthophosphate (R00762, EC 3.1.3.11). Catalysed by fructose-1,6-bisphosphatase II / sedoheptulose-1,7-bisphosphatase: glpX (D1092_03300).
  alpha-D-Glucose 6-phosphate <=> beta-D-Glucose 6-phosphate (R02739, EC 5.3.1.9). Catalysed by glucose-6-phosphate isomerase: D1092_00100.
  alpha-D-Glucose 6-phosphate <=> beta-D-Fructose 6-phosphate (R02740, EC 5.3.1.9). Catalysed by glucose-6-phosphate isomerase: D1092_00100.
  Pyruvate <=> Phosphoenolpyruvate. ATP + Pyruvate + Orthophosphate <=> AMP + Phosphoenolpyruvate + Diphosphate (R00206, EC 2.7.9.1). Catalysed by pyruvate, orthophosphate dikinase: D1092_01445.
  Acetate => Acetyl-CoA. ATP + Acetate + CoA <=> AMP + Diphosphate + Acetyl-CoA (R00235, EC 6.2.1.1). Catalysed by acetyl-CoA synthetase: acs (D1092_07945).
  Acetaldehyde <=> Acetate. Acetaldehyde + NAD+ + H2O <=> Acetate + NADH + H+ (R00710, EC 1.2.1.3). Catalysed by aldehyde dehydrogenase (NAD+): D1092_00915.
  Ethanol <=> Acetaldehyde. Ethanol + NAD+ <=> Acetaldehyde + NADH + H+ (R00754, EC 1.1.1.1). Catalysed by alcohol dehydrogenase: D1092_04915.
  D-Glucose 1-phosphate <=> alpha-D-Glucose 6-phosphate (R00959, EC 5.4.2.2). Catalysed by phosphoglucomutase: D1092_06120.

[Modules complete in this genome]
  Glycolysis, core module involving three-carbon compounds (M00002)
  Pyruvate oxidation, pyruvate => acetyl-CoA (M00307)
